Organism: Bifidobacterium oedipodis. Proteins placed by automatic annotation (unreviewed entries).

Other members. Genes: lspA (G1C95_1176, A0A7Y0EPC8)

Pathway: lipoprotein biosynthesis (signal peptide cleavage) (protein modification) in Bifidobacterium oedipodis.
